One subsystem of EMBL GEMs Lysinibacillus odysseyi 34hs 1 NBRC 100172, a genome-scale metabolic model of Lysinibacillus odysseyi 34hs 1 NBRC 100172: 49 reactions and 26 genes.
The model file names no subsystems; reactions are grouped by the subsystem or pathway that their identifiers have in BiGG, VMH, KEGG or MetaCyc, so a group may be only a fragment of its pathway.

1. Acyl-CoA dehydrogenase (butanoyl-CoA), EC 1.3.99.3
   Butanoyl-CoA + FAD <-> Crotonoyl-CoA + FADH2  (cytosol)
   Genes: WP_036151287.1 or WP_036151792.1 or WP_036154588.1 or WP_036156503.1 or WP_036156505.1

2. 3-hydroxyacyl-CoA dehydratase (3-hydroxybutanoyl-CoA), EC 4.2.1.55
   (S)-3-Hydroxybutanoyl-CoA <-> Crotonoyl-CoA + H2O  (cytosol)
   Genes: WP_036151511.1 or WP_036157140.1 or WP_036157491.1 or WP_036158894.1

3. Acyl-CoA dehydrogenase (hexanoyl-CoA), EC 1.3.99.3
   FAD + Hexanoyl-CoA (n-C6:0CoA) <-> FADH2 + Trans-Hex-2-enoyl-CoA  (cytosol)
   Genes: WP_036151287.1 or WP_036151792.1 or WP_036154588.1 or WP_036156503.1 or WP_036156505.1

4. 3-hydroxyacyl-CoA dehydratase (3-hydroxyhexanoyl-CoA), EC 4.2.1.74
   (S)-3-Hydroxyhexanoyl-CoA <-> H2O + Trans-Hex-2-enoyl-CoA  (cytosol)
   Genes: WP_036151511.1 or WP_036156371.1 or WP_036157140.1 or WP_036157491.1 or WP_036158894.1 or WP_036159225.1

5. Acyl-CoA dehydrogenase (octanoyl-CoA), EC 1.3.99.3
   FAD + Octanoyl-CoA (n-C8:0CoA) <-> FADH2 + Trans-Oct-2-enoyl-CoA  (cytosol)
   Genes: WP_036151287.1 or WP_036151792.1 or WP_036154588.1 or WP_036156503.1 or WP_036156505.1

6. 3-hydroxyacyl-CoA dehydratase (3-hydroxyoctanoyl-CoA), EC 4.2.1.74
   (S)-3-Hydroxyoctanoyl-CoA <-> H2O + Trans-Oct-2-enoyl-CoA  (cytosol)
   Genes: WP_036151511.1 or WP_036156371.1 or WP_036157140.1 or WP_036157491.1 or WP_036158894.1 or WP_036159225.1

7. Acyl-CoA dehydrogenase (dodecanoyl-CoA), EC 1.3.99.3
   Dodecanoyl-CoA (n-C12:0CoA) + FAD -> Trans-Dodec-2-enoyl-CoA + FADH2  (cytosol)
   Genes: WP_036151287.1 or WP_036151792.1 or WP_036154588.1 or WP_036156503.1 or WP_036156505.1

8. 3-hydroxyacyl-CoA dehydratase (3-hydroxydodecanoyl-CoA), EC 4.2.1.74
   (S)-3-Hydroxydodecanoyl-CoA <-> Trans-Dodec-2-enoyl-CoA + H2O  (cytosol)
   Genes: WP_036151511.1 or WP_036157140.1 or WP_036157491.1 or WP_036158894.1

9. Acyl-CoA dehydrogenase (tetradecanoyl-CoA), EC 1.3.99.3
   FAD + Tetradecanoyl-CoA (n-C14:0CoA) <-> FADH2 + Trans-Tetradec-2-enoyl-CoA  (cytosol)
   Genes: WP_036151287.1 or WP_036151792.1 or WP_036154588.1 or WP_036156503.1 or WP_036156505.1

10. 3-cis-2-trans-enoyl-CoA isomerase, EC 5.3.3.8
   Tetradecenoyl-CoA (n-C14:1CoA) <-> Trans-Tetradec-2-enoyl-CoA  (cytosol)
   Genes: WP_036151511.1 or WP_036157140.1 or WP_036157202.1 or WP_036157491.1 or WP_036158894.1

11. 3-hydroxyacyl-CoA dehydratase (3-hydroxytetradecanoyl-CoA), EC 4.2.1.74
   (S)-3-Hydroxytetradecanoyl-CoA <-> H2O + Trans-Tetradec-2-enoyl-CoA  (cytosol)
   Genes: WP_036151511.1 or WP_036156371.1 or WP_036157140.1 or WP_036157491.1 or WP_036158894.1 or WP_036159225.1

12. Acyl-CoA dehydrogenase (octadecanoyl-CoA)
   FAD + Stearoyl-CoA (n-C18:0CoA) <-> FADH2 + Trans-Octadec-2-enoyl-CoA  (cytosol)
   Genes: WP_036151287.1 or WP_036151792.1 or WP_036154588.1 or WP_036156503.1 or WP_036156505.1

13. 3-cis-2-trans-enoyl-CoA isomerase, EC 5.3.3.8
   Octadecenoyl-CoA (n-C18:1CoA) <-> Trans-Octadec-2-enoyl-CoA  (cytosol)
   Genes: WP_036151511.1 or WP_036157140.1 or WP_036157202.1 or WP_036157491.1 or WP_036158894.1

14. 3-hydroxyacyl-CoA dehydratase (3-hydroxyoctadecanoyl-CoA), EC 4.2.1.134
   (S)-3-Hydroxyoctadecanoyl-CoA <-> H2O + Trans-Octadec-2-enoyl-CoA  (cytosol)
   Genes: WP_036151511.1 or WP_036157140.1 or WP_036157491.1 or WP_036158894.1

15. 3-cis-2-trans-enoyl-CoA isomerase, EC 5.3.3.8
   Hexadecenoyl-CoA (n-C16:1CoA) <-> Trans-Hexadec-2-enoyl-CoA  (cytosol)
   Genes: WP_036151511.1 or WP_036157140.1 or WP_036157202.1 or WP_036157491.1 or WP_036158894.1

16. Acyl-CoA dehydrogenase (hexadecanoyl-CoA), EC 1.3.99.3
   FAD + Palmitoyl-CoA (n-C16:0CoA) <-> FADH2 + Trans-Hexadec-2-enoyl-CoA  (cytosol)
   Genes: WP_036151287.1 or WP_036151792.1 or WP_036154588.1 or WP_036156503.1 or WP_036156505.1

17. 3-hydroxyacyl-CoA dehydratase (3-hydroxyhexadecanoyl-CoA), EC 4.2.1.74
   (S)-3-Hydroxyhexadecanoyl-CoA <-> H2O + Trans-Hexadec-2-enoyl-CoA  (cytosol)
   Genes: WP_036151511.1 or WP_036156371.1 or WP_036157140.1 or WP_036157491.1 or WP_036158894.1 or WP_036159225.1

18. Acetyl-CoA C-acetyltransferase, EC 2.3.1.9
   2 Acetyl-CoA <-> Acetoacetyl-CoA + CoA  (cytosol)
   Genes: WP_036153100.1 or WP_036154238.1 or WP_036156499.1 or WP_036157130.1

19. 3-hydroxyacyl-CoA dehydrogenase (acetoacetyl-CoA), EC 1.1.1.35
   Acetoacetyl-CoA + H+ + NADH <-> (S)-3-Hydroxybutanoyl-CoA + NAD+  (cytosol)
   Genes: WP_036151521.1 or WP_036157132.1

20. 3-hydroxyacyl-CoA dehydrogenase (acetoacetyl-CoA), EC 1.1.1.35
   (S)-3-Hydroxybutanoyl-CoA + NAD+ -> Acetoacetyl-CoA + H+ + NADH  (cytosol)
   Genes: WP_036157202.1

21. Acetyl-CoA C-acyltransferase (butanoyl-CoA) (r), EC 2.3.1.9
   Acetyl-CoA + Butanoyl-CoA <-> 3-Oxohexanoyl-CoA + CoA  (cytosol)
   Genes: WP_036154238.1 or WP_036156990.1 or WP_036157130.1

22. 3-hydroxyacyl-CoA dehydrogenase (3-oxohexanoyl-CoA), EC 1.1.1.35
   3-Oxohexanoyl-CoA + H+ + NADH <-> (S)-3-Hydroxyhexanoyl-CoA + NAD+  (cytosol)
   Genes: WP_036151521.1 or WP_036156992.1 or WP_036157132.1

23. 3-hydroxyacyl-CoA dehydrogenase (3-oxohexanoyl-CoA), EC 1.1.1.35
   (S)-3-Hydroxyhexanoyl-CoA + NAD+ -> 3-Oxohexanoyl-CoA + H+ + NADH  (cytosol)
   Genes: WP_036157202.1

24. Acetyl-CoA C-acyltransferase (hexanoyl-CoA) (r), EC 2.3.1.9
   Acetyl-CoA + Hexanoyl-CoA (n-C6:0CoA) <-> 3-Oxooctanoyl-CoA + CoA  (cytosol)
   Genes: WP_036156990.1 or WP_036157130.1

25. 3-hydroxyacyl-CoA dehydrogenase (3-oxooctanoyl-CoA), EC 1.1.1.35
   3-Oxooctanoyl-CoA + H+ + NADH <-> (S)-3-Hydroxyoctanoyl-CoA + NAD+  (cytosol)
   Genes: WP_036151521.1 or WP_036156992.1 or WP_036157132.1

26. 3-hydroxyacyl-CoA dehydrogenase (3-oxooctanoyl-CoA), EC 1.1.1.35
   (S)-3-Hydroxyoctanoyl-CoA + NAD+ -> 3-Oxooctanoyl-CoA + H+ + NADH  (cytosol)
   Genes: WP_036157202.1

27. Acetyl-CoA C-acyltransferase (octanoyl-CoA) (r), EC 2.3.1.9
   Acetyl-CoA + Octanoyl-CoA (n-C8:0CoA) <-> 3-Oxodecanoyl-CoA + CoA  (cytosol)
   Genes: WP_036156990.1 or WP_036157130.1

28. 3-hydroxyacyl-CoA dehydrogenase (3-oxodecanoyl-CoA), EC 1.1.1.35
   3-Oxodecanoyl-CoA + H+ + NADH <-> (S)-3-Hydroxydecanoyl-CoA + NAD+  (cytosol)
   Genes: WP_036151521.1 or WP_036156992.1 or WP_036157132.1

29. 3-hydroxyacyl-CoA dehydratase (3-hydroxydecanoyl-CoA), EC 4.2.1.74
   (S)-3-Hydroxydecanoyl-CoA <-> Trans-Dec-2-enoyl-CoA + H2O  (cytosol)
   Genes: WP_036151511.1 or WP_036156371.1 or WP_036157140.1 or WP_036157491.1 or WP_036158894.1 or WP_036159225.1

30. Acyl-CoA dehydrogenase (decanoyl-CoA), EC 1.3.99.3
   Decanoyl-CoA (n-C10:0CoA) + FAD <-> Trans-Dec-2-enoyl-CoA + FADH2  (cytosol)
   Genes: WP_036151287.1 or WP_036151792.1 or WP_036154588.1 or WP_036156503.1 or WP_036156505.1

31. 3-hydroxyacyl-CoA dehydrogenase (3-oxodecanoyl-CoA), EC 1.1.1.35
   (S)-3-Hydroxydecanoyl-CoA + NAD+ -> 3-Oxodecanoyl-CoA + H+ + NADH  (cytosol)
   Genes: WP_036157202.1

32. Acetyl-CoA C-acyltransferase (decanoyl-CoA) (r), EC 2.3.1.9
   3-Oxododecanoyl-CoA + CoA -> Acetyl-CoA + Decanoyl-CoA (n-C10:0CoA)  (cytosol)
   Genes: WP_036157130.1

33. Acetyl-CoA C-acyltransferase (dodecanoyl-CoA) (r), EC 2.3.1.9
   Acetyl-CoA + Dodecanoyl-CoA (n-C12:0CoA) <-> 3-Oxotetradecanoyl-CoA + CoA  (cytosol)
   Genes: WP_036157130.1

34. 3-hydroxyacyl-CoA dehydrogenase (3-oxotetradecanoyl-CoA), EC 1.1.1.35
   3-Oxotetradecanoyl-CoA + H+ + NADH <-> (S)-3-Hydroxytetradecanoyl-CoA + NAD+  (cytosol)
   Genes: WP_036151521.1 or WP_036156992.1 or WP_036157132.1

35. 3-hydroxyacyl-CoA dehydrogenase (3-oxotetradecanoyl-CoA), EC 1.1.1.35
   (S)-3-Hydroxytetradecanoyl-CoA + NAD+ -> 3-Oxotetradecanoyl-CoA + H+ + NADH  (cytosol)
   Genes: WP_036157202.1

36. Acetyl-CoA C-acyltransferase (tetradecanoyl-CoA) (r), EC 2.3.1.9
   Acetyl-CoA + Tetradecanoyl-CoA (n-C14:0CoA) <-> 3-Oxohexadecanoyl-CoA + CoA  (cytosol)
   Genes: WP_036156990.1 or WP_036157130.1

37. 3-hydroxyacyl-CoA dehydrogenase (3-oxohexadecanoyl-CoA), EC 1.1.1.35
   3-Oxohexadecanoyl-CoA + H+ + NADH <-> (S)-3-Hydroxyhexadecanoyl-CoA + NAD+  (cytosol)
   Genes: WP_036151521.1 or WP_036156992.1 or WP_036157132.1

38. 3-hydroxyacyl-CoA dehydrogenase (3-oxohexadecanoyl-CoA), EC 1.1.1.35
   (S)-3-Hydroxyhexadecanoyl-CoA + NAD+ -> 3-Oxohexadecanoyl-CoA + H+ + NADH  (cytosol)
   Genes: WP_036157202.1

39. Acetyl-CoA acyltransferase (hexadecanoyl-CoA), (r)
   3-Oxooctadecanoyl-CoA + CoA <-> Acetyl-CoA + Palmitoyl-CoA (n-C16:0CoA)  (cytosol)
   Genes: WP_036157130.1

40. Acetyl-CoA carboxylase, EC 6.4.1.2
   Acetyl-CoA + ATP + Bicarbonate -> ADP + H+ + Malonyl-CoA + Phosphate  (cytosol)
   Genes: WP_036154518.1 and WP_036156242.1 and WP_036156244.1 and WP_036158146.1 and WP_036158148.1

41. Malonyl-CoA-ACP transacylase, EC 2.3.1.86
   Acyl carrier protein + Malonyl-CoA <-> CoA + Malonyl-[acyl-carrier protein]  (cytosol)

42. Beta-ketoacyl-ACP synthase, EC 2.3.1.86
   Acetyl-ACP + H+ + Malonyl-[acyl-carrier protein] -> Acyl carrier protein + Acetoacetyl-ACP + CO2  (cytosol)
   Genes: WP_036158361.1

43. Acetyl-CoA ACP transacylase, EC 2.3.1.86
   Acyl carrier protein + Acetyl-CoA <-> Acetyl-ACP + CoA  (cytosol)
   Genes: WP_036158361.1

44. Beta-ketoacyl-ACP synthase (2), EC 2.3.1.180
   Acetyl-CoA + H+ + Malonyl-[acyl-carrier protein] -> Acetoacetyl-ACP + CO2 + CoA  (cytosol)
   Genes: WP_036158361.1

45. Malonyl-ACP decarboxylase, EC 4.1.1.87
   H+ + Malonyl-[acyl-carrier protein] -> Acetyl-ACP + CO2  (cytosol)
   Genes: WP_036158361.1

46. 3-hydroxyacyl-CoA dehydrogenase (3-oxododecanoyl-CoA), EC 1.1.1.35
   3-Oxododecanoyl-CoA + H+ + NADH <-> (S)-3-Hydroxydodecanoyl-CoA + NAD+  (cytosol)
   Genes: WP_036151521.1 or WP_036156992.1 or WP_036157132.1

47. 3-hydroxyacyl-CoA dehydrogenase (3-oxododecanoyl-CoA), EC 1.1.1.35
   (S)-3-Hydroxydodecanoyl-CoA + NAD+ -> 3-Oxododecanoyl-CoA + H+ + NADH  (cytosol)
   Genes: WP_036157202.1

48. 3-hydroxyacyl-CoA dehydrogenase (3-oxooctadecanoyl-CoA), peroxisomal, EC 1.1.1.35
   3-Oxooctadecanoyl-CoA + H+ + NADH <-> (S)-3-Hydroxyoctadecanoyl-CoA + NAD+  (cytosol)
   Genes: WP_036151521.1 or WP_036157132.1

49. 3-hydroxyacyl-CoA dehydrogenase (3-oxooctadecanoyl-CoA), EC 1.1.1.35
   (S)-3-Hydroxyoctadecanoyl-CoA + NAD+ -> 3-Oxooctadecanoyl-CoA + H+ + NADH  (cytosol)
   Genes: WP_036157202.1

Genes: WP_036153100.1, WP_036154238.1, WP_036156499.1, WP_036157130.1, WP_036156990.1, WP_036154518.1, WP_036156242.1, WP_036156244.1, WP_036158146.1, WP_036158148.1, WP_036151287.1, WP_036151792.1, WP_036154588.1, WP_036156503.1, WP_036156505.1, WP_036158361.1, WP_036151511.1, WP_036157140.1, WP_036157202.1, WP_036157491.1, WP_036158894.1, WP_036156371.1, WP_036159225.1, WP_036151521.1, WP_036157132.1, WP_036156992.1

Subsystem: Membrane Lipid Metabolism